Ubiquinone biosynthesis in Falsiroseomonas stagni DSM 19981

Class: Cofactor biosynthesis. Proteins placed by automatic annotation (unreviewed entries).

Member: 4-hydroxybenzoate polyprenyltransferase (EC 2.5.1.39). Genes: ubiA (SAMN02745775_101539, A0A1I3XQG6)
  all-trans-octaprenyl diphosphate + 4-hydroxybenzoate = 4-hydroxy-3-(all-trans-octaprenyl)benzoate + diphosphate [RHEA:27782]
Member: 2-methoxy-6-polyprenyl-1,4-benzoquinol methylase (EC 2.1.1.201); demethylmenaquinone methyltransferase (EC 2.1.1.163). Genes: ubiE (SAMN02745775_101217, A0A1I3XDX0)
  a 2-methoxy-6-(all-trans-polyprenyl)benzene-1,4-diol + S-adenosyl-L-methionine = a 5-methoxy-2-methyl-3-(all-trans-polyprenyl)benzene-1,4-diol + S-adenosyl-L-homocysteine + H(+) [RHEA:28286]
  a 2-demethylmenaquinol + S-adenosyl-L-methionine = a menaquinol + S-adenosyl-L-homocysteine + H(+) [RHEA:42640]
Member: 3-demethylubiquinol 3-O-methyltransferase (EC 2.1.1.64); 2-polyprenyl-6-hydroxyphenol methylase (EC 2.1.1.222). Genes: ubiG (SAMN02745775_1011102, A0A1I3Y9Z7)
  a 3-demethylubiquinol + S-adenosyl-L-methionine = a ubiquinol + S-adenosyl-L-homocysteine + H(+) [RHEA:44380]
  a 3-(all-trans-polyprenyl)benzene-1,2-diol + S-adenosyl-L-methionine = a 2-methoxy-6-(all-trans-polyprenyl)phenol + S-adenosyl-L-homocysteine + H(+) [RHEA:31411]
Member: 3-demethoxyubiquinol 3-hydroxylase (EC 1.14.99.60). Genes: coq7 (SAMN02745775_1011216, A0A1I3YFY8)
  a 5-methoxy-2-methyl-3-(all-trans-polyprenyl)benzene-1,4-diol + AH2 + O2 = a 3-demethylubiquinol + A + H2O [RHEA:50908]
Other members. Genes: SAMN02745775_108206 (A0A1I4CTR1)
